Pathway: Pyruvate metabolism - Vibrio navarrensis
KEGG pathway vnv00620
Organism: Vibrio navarrensis (Prokaryotes > Bacteria > other Gammaproteobacteria > Vibrio)
Genes are placed on KEGG's reference pathway by orthology. The organism may not use every step.
Only part of this genome's gene assignments is listed here.
Class: Metabolism > Carbohydrate metabolism

Pyruvate oxidation, pyruvate => acetyl-CoA (module M00307, complete in this genome)
Step 1: Pyruvate + Thiamin diphosphate => 2-(alpha-Hydroxyethyl)thiamine diphosphate. Pyruvate + Thiamin diphosphate <=> 2-(alpha-Hydroxyethyl)thiamine diphosphate + CO2 (R00014, EC 1.2.4.1). Catalysed by pyruvate dehydrogenase E1 component: aceE (IF132_18375).
Step 2: 2-(alpha-Hydroxyethyl)thiamine diphosphate + Enzyme N6-(lipoyl)lysine <=> [Dihydrolipoyllysine-residue acetyltransferase] S-acetyldihydrolipoyllysine + Thiamin diphosphate (R03270, EC 1.2.4.1). Catalysed by pyruvate dehydrogenase E1 component: aceE.
Step 3: [Dihydrolipoyllysine-residue acetyltransferase] S-acetyldihydrolipoyllysine <=> Acetyl-CoA + Enzyme N6-(dihydrolipoyl)lysine. Acetyl-CoA + Enzyme N6-(dihydrolipoyl)lysine <=> CoA + [Dihydrolipoyllysine-residue acetyltransferase] S-acetyldihydrolipoyllysine (R02569, EC 2.3.1.12). Catalysed by pyruvate dehydrogenase E2 component (dihydrolipoyllysine-residue acetyltransferase): aceF (IF132_18380).
  Alternative to steps 1-3: Pyruvate => Acetyl-CoA. Pyruvate + CoA + NAD+ <=> Acetyl-CoA + CO2 + NADH + H+ (R00209, EC 1.2.1.104). Catalysed by pyruvate dehydrogenase E1 component: aceE; dihydrolipoyl dehydrogenase: lpdA (IF132_18385); pyruvate dehydrogenase E2 component (dihydrolipoyllysine-residue acetyltransferase): aceF.
Step 4: Enzyme N6-(dihydrolipoyl)lysine <=> Enzyme N6-(lipoyl)lysine. Enzyme N6-(dihydrolipoyl)lysine + NAD+ <=> Enzyme N6-(lipoyl)lysine + NADH + H+ (R07618, EC 1.8.1.4). Catalysed by dihydrolipoyl dehydrogenase: lpdA.

Phosphate acetyltransferase-acetate kinase pathway, acetyl-CoA => acetate (module M00579, complete in this genome)
Step 1: Acetyl-CoA <=> Acetyl phosphate. Acetyl-CoA + Orthophosphate <=> CoA + Acetyl phosphate (R00230, EC 2.3.1.8). Catalysed by phosphate acetyltransferase: pta (IF132_20340).
Step 2: Acetyl phosphate <=> Acetate. ATP + Acetate <=> ADP + Acetyl phosphate (R00315, EC 2.7.2.1). Catalysed by acetate kinase: IF132_20345.

CAM (Crassulacean acid metabolism), dark (module M00168, complete in this genome)
Step 1: Phosphoenolpyruvate + CO2 => Oxaloacetate. Orthophosphate + Oxaloacetate <=> H2O + Phosphoenolpyruvate + CO2 (R00345, EC 4.1.1.31). Catalysed by phosphoenolpyruvate carboxylase: ppc (IF132_13760).
Step 2: Oxaloacetate <=> (S)-Malate. (S)-Malate + NAD+ <=> Oxaloacetate + NADH + H+ (R00342, EC 1.1.1.37). Catalysed by malate dehydrogenase: mdh (IF132_13525).

Further reactions
  (S)-Malate <=> Pyruvate + CO2. (S)-Malate + NADP+ <=> Pyruvate + CO2 + NADPH + H+ (R00216, EC 1.1.1.40). Catalysed by malate dehydrogenase (oxaloacetate-decarboxylating)(NADP+): IF132_13790.
  Pyruvate <=> Phosphoenolpyruvate. ATP + Pyruvate + H2O <=> AMP + Phosphoenolpyruvate + Orthophosphate (R00199, EC 2.7.9.2). Catalysed by pyruvate, water dikinase: ppsA (IF132_03000).
  Phosphoenolpyruvate => Pyruvate. ATP + Pyruvate <=> ADP + Phosphoenolpyruvate (R00200, EC 2.7.1.40). Catalysed by pyruvate kinase: pykF (IF132_13375), pyk (IF132_20545).
  Acetyl phosphate => Acetate. Acetyl phosphate + H2O <=> Acetate + Orthophosphate (R00317, EC 3.6.1.7). Catalysed by acylphosphatase: yccX (IF132_08470).
  Acetyl-CoA + Formate <=> Pyruvate. Acetyl-CoA + Formate <=> CoA + Pyruvate (R00212, EC 2.3.1.54). Catalysed by formate C-acetyltransferase: pflB (IF132_10175).
  Acetate <=> Acetyl adenylate. ATP + Acetate <=> Diphosphate + Acetyl adenylate (R00316, EC 6.2.1.1). Catalysed by acetyl-CoA synthetase: acs (IF132_16355).
  Acetyl adenylate <=> Acetyl-CoA. Acetyl adenylate + CoA <=> AMP + Acetyl-CoA (R00236, EC 6.2.1.1). Catalysed by acetyl-CoA synthetase: acs.
  Acetyl-CoA => Acetoacetyl-CoA. 2 Acetyl-CoA <=> CoA + Acetoacetyl-CoA (R00238, EC 2.3.1.9). Catalysed by acetyl-CoA C-acetyltransferase: IF132_05220, IF132_05505.
  Acetyl-CoA => (S)-Malate. (S)-Malate + CoA <=> Acetyl-CoA + H2O + Glyoxylate (R00472, EC 2.3.3.9). Catalysed by malate synthase: IF132_12315.
  (S)-Malate <=> Pyruvate. (S)-Malate + NAD+ <=> Pyruvate + CO2 + NADH + H+ (R00214, EC 1.1.1.38). Catalysed by malate dehydrogenase (oxaloacetate-decarboxylating): IF132_21355.
  Acetyl-CoA => Malonyl-CoA. ATP + Acetyl-CoA + HCO3- <=> ADP + Orthophosphate + Malonyl-CoA (R00742, EC 6.4.1.2). Catalysed by acetyl-CoA carboxylase, biotin carboxylase subunit: accC (IF132_16330); acetyl-CoA carboxylase carboxyl transferase subunit alpha: accA (IF132_19315); acetyl-CoA carboxylase carboxyl transferase subunit beta: IF132_01625.
  Acetyl-CoA => alpha-Isopropylmalate. alpha-Isopropylmalate + CoA <=> Acetyl-CoA + 3-Methyl-2-oxobutanoic acid + H2O (R01213, EC 2.3.3.13). Catalysed by 2-isopropylmalate synthase: leuA (IF132_13425).
  Oxaloacetate <=> Phosphoenolpyruvate. ATP + Oxaloacetate <=> ADP + Phosphoenolpyruvate + CO2 (R00341, EC 4.1.1.49). Catalysed by phosphoenolpyruvate carboxykinase (ATP): pckA (IF132_14625).
  Phosphoenolpyruvate => Pyruvate. Nucleoside triphosphate + Pyruvate <=> NDP + Phosphoenolpyruvate (R02320, EC 2.7.1.40). Catalysed by pyruvate kinase: pykF, pyk.
  Oxaloacetate => Pyruvate. Oxaloacetate + 2 Sodium cation <=> Pyruvate + CO2 + 2 Sodium cation (R12212, EC 7.2.4.2). Catalysed by oxaloacetate decarboxylase (Na+ extruding) subunit alpha: oadA (IF132_18250).
  (S)-Malate <=> Fumarate. (S)-Malate <=> Fumarate + H2O (R01082, EC 4.2.1.2). Catalysed by fumarate hydratase, class I: IF132_09195.
  Fumarate => Succinate. Quinone + Succinate <=> Hydroquinone + Fumarate (R02164, EC 1.3.5.1). Catalysed by succinate dehydrogenase flavoprotein subunit: frdA (IF132_16530); succinate dehydrogenase iron-sulfur subunit: IF132_16525; succinate dehydrogenase subunit C: frdC (IF132_16520); succinate dehydrogenase subunit D: frdD (IF132_16515).
  (S)-Lactate => Pyruvate. (S)-Lactate + 2 Ferricytochrome c <=> Pyruvate + 2 Ferrocytochrome c + 2 H+ (R00196, EC 1.1.2.3). Catalysed by L-lactate dehydrogenase (cytochrome): lldD (IF132_02315).
  (S)-Lactate <=> Pyruvate. (S)-Lactate + NAD+ <=> Pyruvate + NADH + H+ (R00703, EC 1.1.1.27). Catalysed by L-lactate dehydrogenase: IF132_00360.
  Acetaldehyde <=> Acetyl-CoA. Acetaldehyde + CoA + NAD+ <=> Acetyl-CoA + NADH + H+ (R00228, EC 1.2.1.10). Catalysed by acetaldehyde dehydrogenase / alcohol dehydrogenase: adhE (IF132_20150).
  Acetaldehyde <=> Acetate. Acetaldehyde + NADP+ + H2O <=> Acetate + NADPH + H+ (R00711, EC 1.2.1.-). Catalysed by aldehyde dehydrogenase: IF132_00535.
  Ethanol <=> Acetaldehyde. Ethanol + NAD+ <=> Acetaldehyde + NADH + H+ (R00754, EC 1.1.1.1). Catalysed by acetaldehyde dehydrogenase / alcohol dehydrogenase: adhE; alcohol dehydrogenase: yiaY (IF132_03065).
  (R)-S-Lactoylglutathione <=> Methylglyoxal. (R)-S-Lactoylglutathione <=> Glutathione + Methylglyoxal (R02530, EC 4.4.1.5). Catalysed by lactoylglutathione lyase: gloA (IF132_20200).

Modules complete in this genome
  Phosphate acetyltransferase-acetate kinase pathway, acetyl-CoA => acetate (M00579)
  CAM (Crassulacean acid metabolism), dark (M00168)
  Pyruvate oxidation, pyruvate => acetyl-CoA (M00307)
